CoA synthesis in Acidobacterium ailaaui PMMR2
Subsystem of AGORA2 Acidobacterium ailaaui PMMR2, a genome-scale metabolic model of Acidobacterium ailaaui PMMR2, version 2.01. It holds 10 reactions and 8 genes.

1. acyl-carrier protein synthase, EC 2.7.8.7
   apoprotein + CoA → acyl carrier protein + H+ + adenosine 3,5-bismonophosphate(4-)  (cytosol)
   Genes: N655_RS0114225

2. 3-methyl-2-oxobutanoate hydroxymethyltransferase, EC 2.1.2.11
   3-methyl-2-oxobutanoate + H2O + 5,10-Methylenetetrahydrofolate → 2-Dehydropantoate + 5,6,7,8-Tetrahydrofolate  (cytosol)
   Genes: N655_RS0103315

3. 2 dehydropantoate 2 reductase, EC 1.1.1.169
   2-Dehydropantoate + H+ + NADPH ⇌ NADP+ + (R)-Pantoate  (cytosol)
   Genes: N655_RS0103385

4. pantothenate synthase, EC 6.3.2.1
   beta-alanine + ATP + (R)-Pantoate → AMP + H+ + (R)-Pantothenate + Diphosphate  (cytosol)
   Genes: N655_RS0103310

5. Pantothenate Kinase, EC 2.7.1.33
   ATP + (R)-Pantothenate → D-4-Phosphopantothenate + ADP + H+  (cytosol)
   Genes: N655_RS19100

6. Phosphopantothenate-Cysteine Ligase, EC 6.3.2.-, 6.3.2.5
   D-4-Phosphopantothenate + ATP + L-cysteine → N-((R)-4-Phosphopantothenoyl)-L-cysteine + AMP + H+ + Diphosphate  (cytosol)
   Genes: N655_RS0113010

7. Phosphopantothenoylcysteine Decarboxylase, EC 4.1.1.36
   N-((R)-4-Phosphopantothenoyl)-L-cysteine + H+ → CO2 + Pantetheine 4-phosphate  (cytosol)
   Genes: N655_RS0113010 and N655_RS0113010

8. Phosphopantetheine Adenylyltransferase (Ec 2.7.7.3)
   ATP + H+ + Pantetheine 4-phosphate → Dephospho-CoA + Diphosphate  (cytosol)
   Genes: N655_RS0110480

9. Dephospho Coenzyme A Kinase, EC 2.7.1.24
   ATP + Dephospho-CoA → ADP + CoA + H+  (cytosol)
   Genes: N655_RS0109965

10. (R)-4-Phosphopantothenate:L-Cysteine Ligase Ec:6.3.2.5
   D-4-Phosphopantothenate + CTP + L-cysteine → N-((R)-4-Phosphopantothenoyl)-L-cysteine + CMP + H+ + Diphosphate  (cytosol)
   Genes: N655_RS0113010